Organism: Schrenkiella parvula
Source: MapMan bin assignment (PLAZA 5.0)

Kinase (2):
Sp7g14590, Sp6g17930

MapMan bin: Carbohydrate metabolism > nucleotide sugar biosynthesis > UDP-L-arabinose biosynthesis > salvage biosynthesis
Identifier: 3.13.7.2
Parent bin: Carbohydrate metabolism > nucleotide sugar biosynthesis > UDP-L-arabinose biosynthesis
Child terms with annotated genes: Carbohydrate metabolism > nucleotide sugar biosynthesis > UDP-L-arabinose biosynthesis > salvage biosynthesis > L-arabinose kinase (2)
